Organism: Dysgonomonas mossii DSM 22836. Proteins placed by automatic annotation (unreviewed entries).

Sub-pathway: L-valine from pyruvate
Step 1 of 4: acetolactate synthase (EC 2.2.1.6). Genes: HMPREF9456_02609 (F8X2Y1), HMPREF9456_02610 (F8X2Y2)
  2 pyruvate + H(+) = (2S)-2-acetolactate + CO2 [RHEA:25249]
Step 3 of 4: dihydroxy-acid dehydratase (EC 4.2.1.9). Genes: ilvD (HMPREF9456_02608, F8X2Y0)
  (2R)-2,3-dihydroxy-3-methylbutanoate = 3-methyl-2-oxobutanoate + H2O [RHEA:24809]
  (2R,3R)-2,3-dihydroxy-3-methylpentanoate = (S)-3-methyl-2-oxopentanoate + H2O [RHEA:27694]
Step 4 of 4: branched-chain-amino-acid transaminase (EC 2.6.1.42). Genes: HMPREF9456_03284 (F8X4X5)
  L-valine + 2-oxoglutarate = 3-methyl-2-oxobutanoate + L-glutamate [RHEA:24813]
  L-isoleucine + 2-oxoglutarate = (S)-3-methyl-2-oxopentanoate + L-glutamate [RHEA:24801]
  L-leucine + 2-oxoglutarate = 4-methyl-2-oxopentanoate + L-glutamate [RHEA:18321]

Not placed at a step:
Other members. Genes: HMPREF9456_02612 (F8X2Y4)

Pathway: L-valine biosynthesis (amino-acid biosynthesis) in Dysgonomonas mossii DSM 22836.
